Pathway: Homologous recombination - Sinorhizobium sp. CCBAU 05631
KEGG pathway sino03440
Organism: Sinorhizobium sp. CCBAU 05631 (Prokaryotes > Bacteria > Alphaproteobacteria > Sinorhizobium)
The steps and any description are KEGG's general ones. This genome's genes are matched to them by orthology.
Class: Genetic Information Processing > Replication and repair

Homologous recombination (HR) is essential for the accurate repair of DNA double-strand breaks (DSBs), potentially lethal lesions. HR takes place in the late S-G2 phase of the cell cycle and involves the generation of a single-stranded region of DNA, followed by strand invasion, formation of a Holliday junction, DNA synthesis using the intact strand as a template, branch migration and resolution. It is investigated that RecA/Rad51 family proteins play a central role. The breast cancer susceptibility protein Brca2 and the RecQ helicase BLM (Bloom syndrome mutated) are tumor suppressors that maintain genome integrity, at least in part, through HR.

## Genes
- SS05631_c13460: Single-stranded-DNA-specific exonuclease RecJ [K07462; EC 3.1.-.-]
- SS05631_c17190: Single-stranded DNA-binding protein [K03111]
- SS05631_c39310: DNA recombination and repair protein RecF [K03629]
- SS05631_c08220: DNA recombination and repair protein RecO [K03584]
- SS05631_c39960: Recombination protein RecR [K06187]
- SS05631_c18060: RecA protein [K03553]
- SS05631_c39470: DNA polymerase I [K02335; EC 2.7.7.7]
- SS05631_c31970: Holliday junction DNA helicase RuvA [K03550]
- SS05631_c31960: Holliday junction DNA helicase RuvB [K03551; EC 5.6.2.4]
- SS05631_c31980: Crossover junction endodeoxyribonuclease RuvC [K01159; EC 3.1.21.10]
- SS05631_c14680: ATP-dependent DNA helicase RecG [K03655; EC 5.6.2.4]
- SS05631_c10430: DNA polymerase III alpha subunit [K02337; EC 2.7.7.7]
- SS05631_c15340: DNA polymerase III beta subunit [K02338; EC 2.7.7.7]
- SS05631_c41140: DNA polymerase III beta subunit [K02338; EC 2.7.7.7]
- SS05631_c39940: DNA polymerase III subunits gamma and tau [K02343; EC 2.7.7.7]
- SS05631_c37600: DNA polymerase III delta subunit [K02340; EC 2.7.7.7]
- SS05631_c17690: macromolecule metabolism [K02341; EC 2.7.7.7]
- SS05631_c37740: DNA polymerase III epsilon subunit [K02342; EC 2.7.7.7]
- SS05631_b51510: DNA polymerase III subunit epsilon [K02342; EC 2.7.7.7]
- SS05631_c08880: DNA polymerase III chi subunit [K02339; EC 2.7.7.7]
- SS05631_c34840: Helicase PriA essential for oriC/DnaA-independent DNA replication [K04066; EC 5.6.2.4]
